Organism: Zea mays CML69
Source: MaizeGDB_E2P2_CML69 E2P2 pathway table (computationally predicted pathway/genome database)
The source copy stores no step order; order and directions below are inferred from shared metabolites.

Reactions in order:
1. ATP + 5-(2-hydroxyethyl)-4-methylthiazole => H+ + ADP + 4-methyl-5-(2-phosphooxyethyl)thiazole (EC 2.7.1.50)
   enzyme: hydroxyethylthiazole kinase, encoded by Zm00020ab345930
2. 4-methyl-5-(2-phosphooxyethyl)thiazole + 4-amino-2-methyl-5-(diphosphooxymethyl)pyrimidine + H+ => thiamine phosphate + diphosphate (EC 2.5.1.3)
   enzyme: thiamine phosphate synthase, encoded by Zm00020ab140180, Zm00020ab237850, Zm00020ab269000, Zm00020ab392750

Genes (5): Zm00020ab345930, Zm00020ab140180, Zm00020ab237850, Zm00020ab269000, Zm00020ab392750

Pathway name: thiamine salvage II

Identifier: PWY-6897
Synonyms: thiamin salvage II
Pathway class: Thiamine Diphosphate Salvage
Evidence in the reference record: computational
